ABA biosynthesis and mediated signaling

Organism: Arabidopsis lyrata
Source: Plant Reactome R-ALY-3899368

Inferred computationally, by protein orthology, from the curated rice pathway; names of forms and residue numbers follow that pathway's proteins.

Parent pathway: Hormone signaling, transport, and metabolism
Child pathways:
- Abscisic acid biosynthesis
- Abscisic acid (ABA) mediated signaling

Genes (sub-pathways included) (26): Al_scaffold_0048_9, LOC9301121, LOC9301277, LOC9302387, LOC9302861, LOC9303149, LOC9305254, LOC9306128, LOC9310093, LOC9311680, LOC9312103, LOC9315280, LOC9316951, LOC9318796, LOC9320116, LOC9324956, LOC9325712, LOC9326001, LOC9326296, LOC9328289, LOC9329019, LOC9329661, NCED2, NCED3, NCED9, fgenesh2_kg.1__4308__AT1G52340.1